Organism: Miscanthus sinensis
Source: MapMan bin assignment (PLAZA 5.0)

1-deoxy-d-xylulose import (4):
Misin03G361600, Misin04G373400, Misin14G152800, MisinT440300

1-deoxy-D-xylulose synthase (6):
Misin03G054700, Misin04G070400, Misin16G137400, Misin17G138500, Misin18G034000, Misin19G030600

1-deoxy-D-xylulose reductase (2):
Misin05G096900, Misin06G053100

4-diphosphocytidyl-2-C-methyl-D-erythritol synthase (2):
Misin05G362500, Misin06G351100

4-diphosphocytidyl-2-C-methyl-D-erythritol kinase (1):
Misin06G287300

2-C-methyl-D-erythritol 2,4-cyclodiphosphate synthase (2):
Misin07G443500, Misin08G240700

4-hydroxy-3-methylbut-2-enyl diphosphate synthase (2):
Misin07G396200, MisinT532100

4-hydroxy-3-methylbut-2-enyl diphosphate reductase (2):
Misin01G091700, Misin02G083200

MapMan bin: Secondary metabolism > terpenoids > methylerythritol phosphate (MEP) pathway
Identifier: 9.1.2
Parent bin: Secondary metabolism > terpenoids
Child terms with annotated genes: Secondary metabolism > terpenoids > methylerythritol phosphate (MEP) pathway > 1-deoxy-d-xylulose 5-phosphate import (4); Secondary metabolism > terpenoids > methylerythritol phosphate (MEP) pathway > 1-deoxy-D-xylulose 5-phosphate synthase (DXS) (6); Secondary metabolism > terpenoids > methylerythritol phosphate (MEP) pathway > 1-deoxy-D-xylulose 5-phosphate reductase (DXR) (2); Secondary metabolism > terpenoids > methylerythritol phosphate (MEP) pathway > 4-diphosphocytidyl-2-C-methyl-D-erythritol synthase (2); Secondary metabolism > terpenoids > methylerythritol phosphate (MEP) pathway > 4-diphosphocytidyl-2-C-methyl-D-erythritol kinase (1); Secondary metabolism > terpenoids > methylerythritol phosphate (MEP) pathway > 2-C-methyl-D-erythritol 2,4-cyclodiphosphate synthase (2); Secondary metabolism > terpenoids > methylerythritol phosphate (MEP) pathway > 4-hydroxy-3-methylbut-2-enyl diphosphate synthase (2); Secondary metabolism > terpenoids > methylerythritol phosphate (MEP) pathway > 4-hydroxy-3-methylbut-2-enyl diphosphate reductase (2)
